MapMan bin: Vesicle trafficking > exocytic trafficking > exocytosis regulation > Exocyst-associated SCD complex > component SCD1
Species: Citrus clementina
Database: MapMan bin assignment (PLAZA 5.0)
Identifier: 22.5.2.1.1
Parent bin: Vesicle trafficking > exocytic trafficking > exocytosis regulation > Exocyst-associated SCD complex

Genes assigned to this bin (1):
- LOC18047515 (DENN domain and WD repeat-containing protein SCD1)
